Fructose and mannose metabolism - Prevotella multiformis
KEGG pathway pmuf00051
Organism: Prevotella multiformis (Prokaryotes > Bacteria > Bacteroidota > Prevotella)
Genes are placed on KEGG's reference pathway by orthology. The organism may not use every step.
Only part of this genome's gene assignments is listed here.
Class: Metabolism > Carbohydrate metabolism

GDP-Man biosynthesis, Fru-6P => GDP-Man (module M01000, complete in this genome):
1) D-Fructose 6-phosphate <=> D-Mannose 6-phosphate. D-Mannose 6-phosphate <=> D-Fructose 6-phosphate (R00772, EC 5.3.1.8). Catalysed by mannose-6-phosphate isomerase: J4864_10335.
2) D-Mannose 6-phosphate <=> D-Mannose 1-phosphate (R01818, EC 5.4.2.8). Catalysed by phosphomannomutase: glmM (J4864_01130).
3) D-Mannose 1-phosphate => GDP-mannose. GTP + D-Mannose 1-phosphate <=> Diphosphate + GDP-mannose (R00885, EC 2.7.7.13). Catalysed by mannose-1-phosphate guanylyltransferase: J4864_06330, J4864_10060.

GDP-L-Fuc biosynthesis, GDP-Man => GDP-L-Fuc (module M01016, complete in this genome):
1) GDP-mannose => GDP-4-dehydro-6-deoxy-D-mannose. GDP-mannose <=> GDP-4-dehydro-6-deoxy-D-mannose + H2O (R00888, EC 4.2.1.47). Catalysed by GDPmannose 4,6-dehydratase: gmd (J4864_07395).
2) GDP-4-dehydro-6-deoxy-D-mannose => GDP-L-fucose. GDP-L-fucose + NADP+ <=> GDP-4-dehydro-6-deoxy-D-mannose + NADPH + H+ (R05692, EC 1.1.1.271). Catalysed by GDP-L-fucose synthase: J4864_07390.

Further reactions:
* D-Fructose => D-Fructose 6-phosphate. ATP + D-Fructose <=> ADP + D-Fructose 6-phosphate (R00760, EC 2.7.1.4). Catalysed by fructokinase: J4864_04785, J4864_04830.
* D-Fructose 6-phosphate => D-Fructose 1,6-bisphosphate. ATP + D-Fructose 6-phosphate <=> ADP + D-Fructose 1,6-bisphosphate (R00756, EC 2.7.1.11). Catalysed by 6-phosphofructokinase 1: pfkA (J4864_03305).
* D-Fructose 1,6-bisphosphate => D-Fructose 6-phosphate. D-Fructose 1,6-bisphosphate + H2O <=> D-Fructose 6-phosphate + Orthophosphate (R00762, EC 3.1.3.11). Catalysed by fructose-1,6-bisphosphatase III: J4864_03280.
* D-Fructose 6-phosphate <=> D-Fructose 1,6-bisphosphate. Diphosphate + D-Fructose 6-phosphate <=> Orthophosphate + D-Fructose 1,6-bisphosphate (R00764, EC 2.7.1.90). Catalysed by diphosphate-dependent phosphofructokinase: J4864_07585.
* D-Fructose 1,6-bisphosphate <=> D-Glyceraldehyde 3-phosphate. D-Fructose 1,6-bisphosphate <=> Glycerone phosphate + D-Glyceraldehyde 3-phosphate (R01068, EC 4.1.2.13). Catalysed by fructose-bisphosphate aldolase, class II: J4864_08235.
* D-Fructose 1-phosphate <=> Glycerone phosphate + D-Glyceraldehyde (R02568, EC 4.1.2.13). Catalysed by fructose-bisphosphate aldolase, class II: J4864_08235.
* 1,4-beta-D-Mannan => D-Mannose. 1,4-beta-D-Mannan + (n-1) H2O <=> n D-Mannose (R01332, EC 3.2.1.78). Catalysed by mannan endo-1,4-beta-mannosidase: J4864_09110, J4864_09540; mannan endo-1,4-beta-mannosidase: J4864_09120.
* Fructan => D-Fructose. Fructan(n+1) + H2O <=> D-Fructose + Fructan(n) (R00879, EC 3.2.1.80). Catalysed by fructan beta-fructosidase: J4864_04820.
* D-Allose 6-phosphate <=> D-Allulose 6-phosphate (R09030, EC 5.3.1.6). Catalysed by ribose 5-phosphate isomerase B: J4864_09800.

Modules complete in this genome:
* GDP-L-Fuc biosynthesis, GDP-Man => GDP-L-Fuc (M01016)
* GDP-Man biosynthesis, Fru-6P => GDP-Man (M01000)
